tRNA modification in Shigella flexneri 2a 301

Genome GCF_000006925.2 (Gammaproteobacteria); 44 of 67 orthologous groups present.

- DusA, tRNA-dihydrouridine synthase (COG0042; EC 1.3.1.91): SF2225 (NP_708040.2, 315 aa), SF3298 (NP_709055.2, 280 aa), SF4156 (NP_709871.2, 339 aa)
- MiaA, tRNA A37 N6-isopentenylltransferase MiaA (COG0324; EC 2.5.1.75): SF4326 (NP_710036.1, 316 aa)
- MiaB, tRNA A37 methylthiotransferase MiaB (COG0621; EC 2.8.4.3): SF0621 (NP_706551.1, 474 aa), SF0785 (NP_706711.1, 441 aa)
- TsaB, tRNA A37 threonylcarbamoyladenosine modification protein TsaB (COG1214): SF1421 (NP_707315.1, 231 aa)
- TsaC, tRNA A37 threonylcarbamoyladenosine synthetase subunit TsaC/SUA5/YrdC (COG0009; EC 2.7.7.87): SF1270 (NP_707176.1, 218 aa), SF3314 (NP_709070.2, 190 aa)
- TsaD, tRNA A37 threonylcarbamoyltransferase TsaD (COG0533; EC 2.3.1.234): SF3105 (NP_708874.1, 337 aa)
- TsaE, tRNA A37 threonylcarbamoyladenosine biosynthesis protein TsaE (COG0802): SF4323 (NP_710033.1, 153 aa)
- TcdA, tRNA A37 threonylcarbamoyladenosine dehydratase (COG1179): SF2826 (NP_708606.1, 268 aa)
- Bud32, tRNA A37 threonylcarbamoyltransferase component Bud32 (COG3642): SF3665 (NP_709405.1, 235 aa), SF3667 (NP_709407.1, 268 aa)
- TrmB, tRNA G46 N7-methylase TrmB (COG0220; EC 2.1.1.33): SF2957 (NP_708731.1, 239 aa)
- TrmD, tRNA G37 N-methylase TrmD (COG0336; EC 2.1.1.228): SF2667 (NP_708455.1, 255 aa)
- MnmA, tRNA U34 2-thiouridine synthase MnmA/TrmU, contains the PP-loop ATPase domain (COG0482; EC 2.8.1.13): SF1152 (NP_707062.3, 383 aa)
- MnmC, tRNA U34 5-methylaminomethyl-2-thiouridine-forming methyltransferase MnmC (COG4121; EC 2.1.1.61): SF2400 (NP_708206.3, 688 aa)
- MnmE, tRNA U34 5-carboxymethylaminomethyl modifying GTPase MnmE/TrmE (COG0486): SF3758 (NP_709494.1, 454 aa)
- MnmG, tRNA U34 5-carboxymethylaminomethyl modifying enzyme MnmG/GidA (COG0445): SF3821 (NP_709554.1, 629 aa)
- PcnB, tRNA nucleotidyltransferase/poly(A) polymerase (COG0617; EC 2.7.7.72): SF0135 (NP_706091.4, 454 aa), SF3097 (NP_708866.1, 412 aa)
- QueA, S-adenosylmethionine:tRNA-ribosyltransferase-isomerase (queuine synthetase) (COG0809; EC 2.4.99.17): SF0342 (NP_706293.1, 356 aa)
- QueC, 7-cyano-7-deazaguanine synthase (queuosine biosynthesis) (COG0603; EC 6.3.4.20): SF0389 (NP_706338.1, 231 aa)
- QueD, 6-pyruvoyl-tetrahydropterin synthase (COG0720; EC 4.1.2.50): SF2781 (NP_708563.2, 120 aa)
- QueE, 7-carboxy-7-deazaguanine synthase NrdG/QueE (COG0602; EC:4.3.99.3): SF2790 (NP_708571.1, 223 aa), SF4253 (NP_709964.1, 154 aa)
- QueFC, NADPH-dependent 7-cyano-7-deazaguanine reductase QueF, C-terminal domain (COG0780; EC 1.7.1.13): SF2807 (NP_708588.1, 282 aa)
- QueG, Epoxyqueuosine reductase QueG (queuosine biosynthesis) (COG1600; EC 1.17.99.6): SF4322 (NP_710031.2, 379 aa)
- SelU, tRNA 2-selenouridine synthase SelU, contains rhodanese domain (COG2603; EC 2.5.1.-): SF0442 (NP_706389.1, 364 aa)
- SpoU, tRNA G18 (ribose-2'-O)-methylase SpoU (COG0566; EC 2.1.1.34): SF2643 (NP_708432.2, 345 aa), SF3691 (NP_709431.1, 229 aa), SF4335 (NP_710045.1, 243 aa)
- TadA, tRNA(Arg) A34 adenosine deaminase TadA (COG0590; EC 3.5.4.33): SF2606 (NP_708396.1, 178 aa)
- RluF, tRNA(Tyr)-35 pseudouridylate synthase RluF (COG1187): SF1154 (NP_707064.1, 207 aa), SF2270 (NP_708082.1, 231 aa), SF4095 (NP_709813.1, 290 aa)
- Tgt, Queuine/archaeosine tRNA-ribosyltransferase (COG0343; EC 2.4.2.29): SF0343 (NP_706294.1, 375 aa)
- TilS, tRNA(Ile)-lysidine synthase TilS/MesJ or tRNA-C32 2-thiocytidine synthase TtcA (COG0037; EC 6.3.4.19;EC 2.8.1.-): SF0178 (NP_706133.1, 432 aa), SF1825 (NP_707683.1, 311 aa)
- TmcA, tRNA(Met) C34 N-acetyltransferase TmcA (COG1444; EC 2.3.1.193): SF2517 (NP_708313.1, 671 aa)
- Trm4, tRNA-C34 or C48 C5-methylase Trm4/Trm9 (COG0144; EC:2.1.1.229;EC 2.1.1.-): SF1390 (NP_707285.3, 406 aa), SF3320 (NP_709076.2, 429 aa)
- Trm7, tRNA-C32/G34 (ribose-2'-O)-methylase Trm7 (COG0293; EC 2.1.1.205): SF3219 (NP_708978.1, 209 aa)
- TrmA, tRNA/tmRNA/rRNA uracil-C5-methylase, TrmA/RlmC/RlmD family (COG2265; EC 2.1.1.35;EC 2.1.1.189;EC 2.1.1.190): SF0813 (NP_706739.1, 375 aa), SF2798 (NP_708579.1, 433 aa), SF4047 (NP_709769.1, 366 aa)
- TrmJ, tRNA-C32,U32 (ribose-2'-O)-methylase TrmJ or a related methyltransferase (COG0565; EC 2.1.1.200): SF2579 (NP_708371.1, 246 aa), SF4434 (NP_710140.2, 228 aa)
- Dcm, tRNA-C38 C5-methylase DNMT2/TRDMT1 (COG0270; EC 2.1.1.204): SF2005 (NP_707844.1, 472 aa)
- CmoB, tRNA-U34 carboxymethyltransferase CmoB (COG0500; EC 2.5.1.-): SF2021 (NP_707858.1, 222 aa), SF2201 (NP_708019.1, 222 aa)
- CmoM, tRNA-U34 5-carboxymethoxyuridine methylase CmoM (COG2227; EC:2.1.1.-): SF2312 (NP_708121.1, 240 aa)
- TapT, tRNA-U47 aminocarboxypropyltransferase TapT (COG1187; EC:2.5.1.25): SF1154 (NP_707064.1, 207 aa), SF2270 (NP_708082.1, 231 aa), SF4095 (NP_709813.1, 290 aa)
- TrmL, tRNA(Leu) C34 or U34 (ribose-2'-O)-methylase TrmL, contains SPOUT domain (COG0219; EC 2.1.1.207): SF3645 (NP_709385.1, 157 aa)
- TrmN6, tRNA1(Val) A37 N6-methylase TrmN6 (COG4123; EC 2.1.1.223): SF2637 (NP_708426.1, 285 aa)
- TrmO, tRNA (Thr-GGU) A37 N6-methylase (COG1720; EC 2.1.1.-): SF0186 (NP_706141.1, 235 aa)
- Trm14, tRNA-G6 N2-methylase Trm14 (COG0116; EC 2.1.1.256): SF0949 (NP_706871.1, 702 aa)
- TruA, tRNA-U38,U39,U40 pseudouridine synthase TruA (COG0101; EC 5.4.99.12): SF2394 (NP_708200.1, 270 aa)
- TruB, tRNA-U55 pseudouridine synthase TruB (COG0130; EC 5.4.99.25): SF3207 (NP_708967.1, 314 aa)
- TruD, tRNA(Glu) U13 pseudouridine synthase TruD (COG0585; EC 5.4.99.27): SF2768 (NP_708550.1, 349 aa)
Not found in this genome: MiaE (COG4445), Pcc1 (COG2892), Trm11 (COG1041), CCA1 (COG1746), Cgi121 (COG1617), Gcd14 (COG2519), Pus10 (COG1258), SEN2 (COG1676), Tan1 (COG1818), Thg1 (COG4021), TiaS (COG1571), TmcAL (COG1323), Trl1 (COG5324), Trm5 (COG2520), TrmFO (COG1206), TrmK (COG2384), TrmR (COG4122), TrmY (COG1901), Trm1 (COG1867), Trm10 (COG2419), Tyw1 (COG0731), Tyw3 (COG1590),  (COG2117)
